Organism: Mus musculus (translated from human by orthology)

Regulation collected from pathway and interaction resources:
Ar (Androgen receptor) regulates transcription of [this gene product] [HTRIdb; PMID 20610535]

Target: Gk5
Identifier: Q8BX05
Protein name: Glycerol kinase 5